Coenzyme metabolism > NAD/NADP biosynthesis > Preiss-Handler salvage pathway > nicotinamidase (NIC)
Davidia involucrata, MapMan bin assignment (PLAZA 5.0)

Identifier: 7.9.2.1
Parent bin: Coenzyme metabolism > NAD/NADP biosynthesis > Preiss-Handler salvage pathway

Genes assigned to this bin (3):
- Dinv13598
- Dinv16005
- Dinv36934
